Glycerophospholipid metabolism in Ferriphaselus amnicola

Class: Membrane lipid metabolism. Proteins placed by automatic annotation (unreviewed entries).

Member: glycerol-3-phosphate dehydrogenase [NAD(P)(+)] (EC 1.1.1.94); glycerol-3-phosphate dehydrogenase (NAD(+)) (EC 1.1.1.8). Genes: gpsA (OYT1_ch0082, A0A2Z6G875)
  sn-glycerol 3-phosphate + NAD(+) = dihydroxyacetone phosphate + NADH + H(+) [RHEA:11092]
  sn-glycerol 3-phosphate + NADP(+) = dihydroxyacetone phosphate + NADPH + H(+) [RHEA:11096]
